L-cysteine biosynthesis in Gracilariopsis chorda

Class: Amino-acid biosynthesis. Proteins placed by automatic annotation (unreviewed entries).

Other members. Genes: BWQ96_07491 (A0A2V3IL32), BWQ96_04119 (A0A2V3IVJ9)
